Gut microbiome atlas model msp_0254: Phenylalanine metabolism
Organism: unclassified Lachnoclostridium (metagenomic species pangenome msp_0254)
11 reactions.
The model file names no subsystems; reactions are grouped by the subsystem or pathway that their identifiers have in BiGG, VMH, KEGG or MetaCyc, so a group may be only a fragment of its pathway.

reaction | equation | compartment | EC | gene rule | PMID
acetaldehyde:NAD+ oxidoreductase (CoA-acetylating) | NAD + CoA + Acetaldehyde => NADH + Acetyl-CoA + H+ | cytosol | 1.2.1.10 | - | -
L-Phenylalanine:2-oxoglutarate aminotransferase | 2-Oxoglutarate + L-Phenylalanine <=> L-Glutamate + Phenylpyruvate | cytosol | 2.6.1.1, 2.6.1.1, 2.6.1.9, 2.6.1.5, 2.6.1.57, 2.6.1.58, 2.6.1.9 | - | -
D-Phenylalanine:2-oxoglutarate aminotransferase | 2-Oxoglutarate + D-Phenylalanine <=> Phenylpyruvate + D-Glutamate | cytosol | 2.6.1.21 | - | -
L-Phenylalanine carboxy-lyase | L-Phenylalanine + H+ => CO2 + Phenethylamine | cytosol | 4.1.1.28, 4.1.1.53 | - | -
Phenethylamine:oxygen oxidoreductase (deaminating) | H2O + O2 + Phenethylamine => NH3 + H2O2 + alpha-Tolualdehyde | cytosol | 1.4.3.21, 1.4.3.4, 1.4.3.6 | - | -
4-hydroxy-2-oxopentanoate pyruvate-lyase | Pyruvate + Acetaldehyde <=> 4-Hydroxy-2-oxovalerate | cytosol | 4.1.3.39 | - | -
N-Benzoylglycine amidohydrolase | H2O + Hippurate <=> Glycine + Benzoate | cytosol | 3.5.1.32 | - | -
S-Adenosyl-L-methionine:caffeoyl-CoA 3-O-methyltransferase | S-Adenosyl-L-methionine + Caffeoyl-CoA => S-Adenosyl-homocysteine + H+ + Feruloyl-CoA | cytosol | 2.1.1.104 | - | -
Phenylpropanoate:NAD+ delta2-oxidoreductase | NADH + H+ + (E)-Cinnamate => NAD + Phenylpropanoate | cytosol | 1.3.1.31 | - | -
3-phenylpropanoate,NADH:oxygen oxidoreductase (2,3-hydroxylating) | NADH + O2 + H+ + Phenylpropanoate => NAD + cis-3-(3-carboxyethyl)-3,5-cyclohexadiene-1,2-diol | cytosol | 1.14.12.19, 1.14.12.- | - | -
trans-Cinnamate,NADH:oxygen oxidoreductase (2,3-hydroxylating) | NADH + O2 + H+ + (E)-Cinnamate => NAD + cis-3-(3-Carboxyethenyl)-3,5-cyclohexadiene-1,2-diol | cytosol | 1.14.12.19, 1.14.12.- | - | -